Jasmonic acid biosynthesis

Organism: Eragrostis tef
Source: Plant Reactome R-ETE-1119332; GO: jasmonic acid biosynthetic process (GO:0009695)

Inferred computationally, by protein orthology, from the curated rice pathway; names of forms and residue numbers follow that pathway's proteins.

Part of: Hormone signaling, transport, and metabolism

Steps in order:

(1) Allene-oxide cyclase
Reaction: 12,13(S)-epoxylinolenate -> 12-oxo-cis-10,15-phytodienoate
Takes place in: cytosol
Enzyme or catalyst: Et_4A_032967, allene-oxide cyclase activity (EC 5.3.99.6)
Where:
  12,13(S)-epoxylinolenate = (9Z,13S,15Z)-12,13-epoxyoctadeca-9,11,15-trienoic acid
  12-oxo-cis-10,15-phytodienoate = (15Z)-12-oxophyto-10,15-dienoic acid
Next: step 2

(2) 12-oxophytodienoate reductase
Reaction: NADPH + 12-oxo-cis-10,15-phytodienoate + H+ -> NADP+ + 3-oxo-2-(cis-2'-pentenyl)-cyclopentane-1-octanoate
Takes place in: cytosol
Enzyme or catalyst: Homologues of 12-oxophytodienoate reductase (LOC_OS08G35740.1), 12-oxophytodienoate reductase activity (EC 1.3.1.42)
Where:
  3-oxo-2-(cis-2'-pentenyl)-cyclopentane-1-octanoate = 8-[(1R,2R)-3-oxo-2-{(Z)-pent-2-en-1-yl}cyclopentyl]octanoic acid
  Homologues of 12-oxophytodienoate reductase (LOC_OS08G35740.1) = any of Et_8A_057659, Et_8B_060019

(3) a phosphatidylcholine+H2O->a 1-acyl-2-lyso-glycerophosphocholine+linolenate
Reaction: PC + H2O -> 1-acylglycerophosphocholine + ALA
Takes place in: cytosol
Enzyme or catalyst: phospholipase, A2-type glycerophospholipase activity (EC 3.1.1.4)
Where:
  PC = 1,2-diacyl-sn-glycero-3-phosphocholine
  ALA = alpha-linolenic acid
  phospholipase = any of Homologues of phospholipase A2 (LOC_OS03G50030.1), Et_6A_047824, Homologues of phospholipase A2 (LOC_OS02G58500.1)
  Homologues of phospholipase A2 (LOC_OS03G50030.1) = any of Et_4A_033577, Et_4B_039585
  Homologues of phospholipase A2 (LOC_OS02G58500.1) = any of Et_1B_010353, Et_1A_005368
Next: step 4

(4) O2+linolenate->13-HPOT
Reaction: ALA + O2 -> 13-HPOT
Takes place in: cytosol
Enzyme or catalyst: Linoleate 13S-lipoxygenase., linoleate 13S-lipoxygenase activity (EC 1.13.11.12)
Where:
  13-HPOT = (9Z,11E,13S,15Z)-13-hydroperoxyoctadeca-9,11,15-trienoic acid
  Linoleate 13S-lipoxygenase. = any of Homologues of lipoxygenase protein (LOC_OS03G08220.1), Homologues of lipoxygenase protein (LOC_OS04G37430.1), Homologues of lipoxygenase (LOC_OS02G10120.1), Et_8A_057491
  Homologues of lipoxygenase protein (LOC_OS03G08220.1) = any of Et_4B_038628, Et_4A_034488
  Homologues of lipoxygenase protein (LOC_OS04G37430.1) = any of Et_7B_053864, Et_7A_052738
  Homologues of lipoxygenase (LOC_OS02G10120.1) = any of Et_1B_012345, Et_1A_007526

Genes (15): Et_1A_005368, Et_1A_007526, Et_1B_010353, Et_1B_012345, Et_4A_032967, Et_4A_033577, Et_4A_034488, Et_4B_038628, Et_4B_039585, Et_6A_047824, Et_7A_052738, Et_7B_053864, Et_8A_057491, Et_8A_057659, Et_8B_060019